Non-phosphorylated Entner-Doudoroff pathway in Larkinella insperata LMG22510

Genome GCF_026248825.1 (Bacteroidota); 9 of 11 orthologous groups present.

- Gdh, Glucose 1-dehydrogenase (COG1063; EC 1.1.1.47): OQ371_RS02200 (WP_265992085.1, 343 aa), OQ371_RS03015 (WP_265992284.1, 346 aa), OQ371_RS13240 (WP_265994248.1, 396 aa), OQ371_RS13535 (WP_265988479.1, 385 aa), OQ371_RS14050 (WP_265988626.1, 339 aa), OQ371_RS16910 (WP_265989358.1, 384 aa), OQ371_RS20805 (WP_265990260.1, 351 aa), OQ371_RS25250 (WP_265991236.1, 341 aa)
- Gld, Glucose 1-dehydrogenase (COG2303; EC 1.1.5.9): OQ371_RS08070 (WP_265993277.1, 572 aa), OQ371_RS10805 (WP_265993775.1, 573 aa), OQ371_RS12325 (WP_265994069.1, 572 aa), OQ371_RS15910 (WP_265989101.1, 570 aa), OQ371_RS19050 (WP_265989853.1, 580 aa)
- Gnl, Gluconolactonase (COG3386; EC 3.1.1.17): OQ371_RS02570 (WP_265992188.1, 345 aa), OQ371_RS04460 (WP_265992581.1, 286 aa), OQ371_RS10500 (WP_265993716.1, 285 aa), OQ371_RS10745 (WP_265993763.1, 300 aa), OQ371_RS11215 (WP_265993855.1, 362 aa), OQ371_RS11305 (WP_265993873.1, 266 aa), OQ371_RS15475 (WP_265988991.1, 307 aa), OQ371_RS22765 (WP_265990630.1, 504 aa), OQ371_RS24265 (WP_265991002.1, 314 aa)
- GntF, Gluconate kinase (COG1070; EC 2.7.1.12): OQ371_RS04395 (WP_265992568.1, 492 aa), OQ371_RS06715 (WP_265993024.1, 492 aa), OQ371_RS13615 (WP_265988503.1, 465 aa)
- Gad, Gluconate dehydratase (COG4948; EC 4.2.1.39): OQ371_RS02085 (WP_265992055.1, 339 aa), OQ371_RS02735 (WP_265992224.1, 365 aa), OQ371_RS05050 (WP_265992696.1, 420 aa), OQ371_RS05640 (WP_265992810.1, 422 aa), OQ371_RS05670 (WP_265992816.1, 461 aa), OQ371_RS06190 (WP_265992914.1, 490 aa), OQ371_RS08515 (WP_265993354.1, 454 aa), OQ371_RS08615 (WP_265993371.1, 458 aa), OQ371_RS10435 (WP_265993703.1, 357 aa), OQ371_RS10480 (WP_265993712.1, 392 aa), OQ371_RS17475 (WP_265989468.1, 369 aa), OQ371_RS18470 (WP_265989708.1, 418 aa), OQ371_RS19325 (WP_265989933.1, 413 aa), OQ371_RS19340 (WP_265989938.1, 410 aa), OQ371_RS19565 (WP_265990000.1, 433 aa)
- CutA, Glyceraldehyde dehydrogenase large chain (COG1529; EC 1.2.99.8): OQ371_RS05955 (WP_265992869.1, 708 aa), OQ371_RS06765 (WP_265993034.1, 734 aa), OQ371_RS18095 (WP_265989609.1, 743 aa), OQ371_RS18715 (WP_265989761.1, 730 aa), OQ371_RS22585 (WP_265990595.1, 713 aa)
- CutB, Glyceraldehyde dehydrogenase medium chain (COG1319; EC 1.2.99.8): OQ371_RS05950 (WP_265992868.1, 335 aa), OQ371_RS18090 (WP_265989608.1, 336 aa)
- CutC, Glyceraldehyde dehydrogenase small chain (COG2080; EC 1.2.99.8): OQ371_RS05945 (WP_265992867.1, 261 aa), OQ371_RS06770 (WP_265993035.1, 157 aa), OQ371_RS18085 (WP_265989607.1, 174 aa), OQ371_RS18710 (WP_265989760.1, 162 aa), OQ371_RS22580 (WP_111627947.1, 153 aa)
- GarK, Glycerate 2-kinase (COG1929; EC 2.7.1.165): OQ371_RS02645 (WP_265992204.1, 377 aa)
Not found in this genome: GntK (COG3265), GckA (COG2379)
